MapMan bin: RNA processing > organelle machinery > RNA modification > C-to-U RNA editing > PPR-type RNA editing factor activities > RNA editing factor (SLG1)
Species: Elaeis guineensis
Database: MapMan bin assignment (PLAZA 5.0)
Identifier: 16.11.3.3.4.31
Parent bin: RNA processing > organelle machinery > RNA modification > C-to-U RNA editing > PPR-type RNA editing factor activities

Genes assigned to this bin (1):
- p5.00_sc00034_p0046
